Organism: Oryza alta
Source: MapMan bin assignment (PLAZA 5.0)

Component SWIB (6):
GWHGAZTO015210 GWHGAZTO016411 GWHGAZTO026801 GWHGAZTO068244 GWHGAZTO076697 GWHGAZTO076730

MapMan bin: Chromatin organisation > organelle machinery > SWI-B chromatin-remodeling complexes
Identifier: 12.6.1
Parent bin: Chromatin organisation > organelle machinery
Child terms with annotated genes: Chromatin organisation > organelle machinery > SWI-B chromatin-remodeling complexes > component SWIB (6)
